Propanoate degradation in Geodermatophilus nigrescens

Class: Organic acid metabolism. Proteins placed by automatic annotation (unreviewed entries).

Member: aconitate hydratase (EC 4.2.1.3). Genes: SAMN05444351_2324 (A0A1M5J3B8)
  citrate = D-threo-isocitrate [RHEA:10336]
Member: 3-isopropylmalate dehydratase (EC 4.2.1.33). Genes: leuC (SAMN05444351_3783, A0A1M5P3I2)
  (2R,3S)-3-isopropylmalate = (2S)-2-isopropylmalate [RHEA:32287]
